EMBL GEMs Luteibacter yeojuensis SU11: Pentose phosphate pathway
Organism: Luteibacter yeojuensis SU11
14 reactions and 13 genes.
The model file names no subsystems; reactions are grouped by the subsystem or pathway that their identifiers have in BiGG, VMH, KEGG or MetaCyc, so a group may be only a fragment of its pathway.

1. Glucose 6-phosphate dehydrogenase, EC 1.1.1.49
   D-Glucose 6-phosphate + NADP+ ⇌ 6-phospho-D-glucono-1,5-lactone + H+ + NADPH  (cytosol)
   Genes: WP_045828337.1 or WP_045830648.1

2. 6-phosphogluconolactonase, EC 3.1.1.31
   6-phospho-D-glucono-1,5-lactone + H2O → 6-Phospho-D-gluconate + H+  (cytosol)
   Genes: WP_045828338.1

3. 6-phosphogluconate dehydratase, EC 4.2.1.12
   6-Phospho-D-gluconate → 2-Dehydro-3-deoxy-D-gluconate 6-phosphate + H2O  (cytosol)
   Genes: WP_045828339.1

4. 2-dehydro-3-deoxy-phosphogluconate aldolase, EC 4.1.2.55
   2-Dehydro-3-deoxy-D-gluconate 6-phosphate → Glyceraldehyde 3-phosphate + Pyruvate  (cytosol)
   Genes: WP_045828340.1

5. Transaldolase, EC 2.2.1.2
   Glyceraldehyde 3-phosphate + Sedoheptulose 7-phosphate ⇌ D-Erythrose 4-phosphate + D-Fructose 6-phosphate  (cytosol)
   Genes: WP_045829019.1

6. Sedoheptulose 1,7-bisphosphate D-glyceraldehyde-3-phosphate-lyase, EC 4.1.2.13
   Sedoheptulose 1,7-bisphosphate ⇌ Dihydroxyacetone phosphate + D-Erythrose 4-phosphate  (cytosol)

7. Transketolase, EC 2.2.1.1
   D-Erythrose 4-phosphate + D-Xylulose 5-phosphate ⇌ D-Fructose 6-phosphate + Glyceraldehyde 3-phosphate  (cytosol)
   Genes: WP_045830114.1

8. Transketolase, EC 2.2.1.1
   Alpha-D-Ribose 5-phosphate + D-Xylulose 5-phosphate ⇌ Glyceraldehyde 3-phosphate + Sedoheptulose 7-phosphate  (cytosol)
   Genes: WP_045830114.1

9. Phosphofructokinase (s7p), EC 2.7.1.11
   ATP + Sedoheptulose 7-phosphate → ADP + H+ + Sedoheptulose 1,7-bisphosphate  (cytosol)
   Genes: WP_045830635.1

10. Phosphogluconate dehydrogenase, EC 1.1.1.44
   6-Phospho-D-gluconate + NADP+ → CO2 + NADPH + D-Ribulose 5-phosphate  (cytosol)
   Genes: WP_045829521.1 or WP_045829734.1

11. Ribulose 5-phosphate 3-epimerase, EC 5.1.3.1
   D-Ribulose 5-phosphate ⇌ D-Xylulose 5-phosphate  (cytosol)
   Genes: WP_045830516.1

12. Ribose-5-phosphate isomerase, EC 5.3.1.6
   Alpha-D-Ribose 5-phosphate ⇌ D-Ribulose 5-phosphate  (cytosol)
   Genes: WP_045828398.1

13. Glucose 6 phosphate isomerase, EC 5.3.1.9
   D-Glucose 6-phosphate ⇌ Beta D glucose 6 phosphate  (cytosol)
   Genes: WP_045827884.1

14. Beta-D-Glucose-6-phosphate NADP+ 1-oxoreductase, EC 1.1.1.49
   NADP+ + Beta D glucose 6 phosphate → 6-phospho-D-glucono-1,5-lactone + H+ + NADPH  (cytosol)
   Genes: WP_045828337.1 or WP_045830648.1

Genes: WP_045828340.1, WP_045828339.1, WP_045828337.1, WP_045830648.1, WP_045827884.1, WP_045829521.1, WP_045829734.1, WP_045830635.1, WP_045828338.1, WP_045830516.1, WP_045828398.1, WP_045829019.1, WP_045830114.1